# hereditary angioedema

Organism: Mus musculus
Source: Rat Genome Database disease ontology annotations
Evidence codes: ISO sequence orthology

An angioedema that is characterized by recurrent episodes of severe swelling of the skin and mucous membranes.

Genes annotated directly (6):
- F7 (coagulation factor VII): disease progression, ISO PMID:9129025
- Plg (plasminogen): ISO from ClinVar PMID:25741868
- F2 (coagulation factor II): disease progression, ISO PMID:9129025
- Kng1 (kininogen 1): ISO from ClinVar PMID:33114181; ISO from CTD PMID:9734886
- F12 (coagulation factor XII (Hageman factor)): ISO from CTD PMID:19477491; ISO PMID:21849258 | disease progression, ISO PMID:9129025
- Serping1 (serine (or cysteine) peptidase inhibitor, clade G, member 1): ISO PMID:15356570; ISO from CTD PMID:19477491 | treatment, ISO PMID:22800873

Further genes annotated to more specific terms (5):
C1s1 Angpt1 Myof Mak Hs3st6

Identifier: DOID:14735
Synonyms: HAE; HANE; hereditary angioedemas; hereditary angioneurotic edema; hereditary angioneurotic edemas
Parent terms: is a autosomal dominant disease; is a angioedema
Child terms with annotated genes: hereditary angioedema 4 (1); hereditary angioedema 5 (1); hereditary angioedema 6 (1); hereditary angioedema 7 (1); hereditary angioedema 8 (1); hereditary angioedema 1 (3); hereditary angioedema 3 (1)
